Putrescine degradation in Pectobacterium fontis

Class: Amine and polyamine degradation. Proteins placed by automatic annotation (unreviewed entries).

Sub-pathway: 4-aminobutanoate from 4-aminobutanal
Step 1 of 1: aminobutyraldehyde dehydrogenase (EC 1.2.1.19). Genes: patD (OI69_09970, A0A7V8IKI6)
  4-aminobutanal + NAD(+) + H2O = 4-aminobutanoate + NADH + 2 H(+) [RHEA:19105]
  5-aminopentanal + NAD(+) + H2O = 5-aminopentanoate + NADH + 2 H(+) [RHEA:61632]
